Organism: Crocosphaera watsonii WH 8501. Proteins placed by automatic annotation (unreviewed entries).

Sub-pathway: malonyl-CoA from acetyl-CoA
Step 1 of 1: biotin carboxylase (EC 6.3.4.14). Genes: CwatDRAFT_3194 (Q4C1J4)
  N(6)-biotinyl-L-lysyl-[protein] + hydrogencarbonate + ATP = N(6)-carboxybiotinyl-L-lysyl-[protein] + ADP + phosphate + H(+) [RHEA:13501]
Step 1 of 1: acetyl-CoA carboxytransferase (EC 2.1.3.15). Genes: accA (CwatDRAFT_1404, Q4BWY0), accD (CwatDRAFT_6124, Q4CAJ9)
  N(6)-carboxybiotinyl-L-lysyl-[protein] + acetyl-CoA = N(6)-biotinyl-L-lysyl-[protein] + malonyl-CoA [RHEA:54728]

Pathway: malonyl-CoA biosynthesis (lipid metabolism) in Crocosphaera watsonii WH 8501.
